UMP biosynthesis via de novo pathway in Actinomadura darangshiensis

Class: Pyrimidine metabolism. Proteins placed by automatic annotation (unreviewed entries).

Sub-pathway: (S)-dihydroorotate from bicarbonate
Step 1 of 3: carbamoyl-phosphate synthase (glutamine-hydrolyzing) (EC 6.3.5.5); glutaminase (EC 3.5.1.2). Genes: carA (E1293_03050, A0A4R5BWY8)
  hydrogencarbonate + L-glutamine + 2 ATP + H2O = carbamoyl phosphate + L-glutamate + 2 ADP + phosphate + 2 H(+) [RHEA:18633]
  L-glutamine + H2O = L-glutamate + NH4(+) [RHEA:15889]
Step 1 of 3: carbamoyl-phosphate synthase (glutamine-hydrolyzing) (EC 6.3.5.5); carbamoyl-phosphate synthase (ammonia) (EC 6.3.4.16). Genes: carB (E1293_03045, A0A4R5BUC8)
  hydrogencarbonate + L-glutamine + 2 ATP + H2O = carbamoyl phosphate + L-glutamate + 2 ADP + phosphate + 2 H(+) [RHEA:18633]
  hydrogencarbonate + NH4(+) + 2 ATP = carbamoyl phosphate + 2 ADP + phosphate + 2 H(+) [RHEA:18029]
Step 2 of 3: aspartate carbamoyltransferase (EC 2.1.3.2). Genes: pyrB (E1293_03060, A0A4R5BUD7)
  carbamoyl phosphate + L-aspartate = N-carbamoyl-L-aspartate + phosphate + H(+) [RHEA:20013]
Step 3 of 3: dihydroorotase (EC 3.5.2.3). Genes: pyrC (E1293_03055, A0A4R5BZ16)
  (S)-dihydroorotate + H2O = N-carbamoyl-L-aspartate + H(+) [RHEA:24296]

Sub-pathway: orotate from (S)-dihydroorotate (quinone route)
Step 1 of 1: dihydroorotate dehydrogenase (quinone) (EC 1.3.5.2). Genes: pyrD (E1293_42810, A0A4R4ZZ19)
  (S)-dihydroorotate + a quinone = orotate + a quinol [RHEA:30187]

Sub-pathway: UMP from orotate
Step 1 of 2: orotate phosphoribosyltransferase (EC 2.4.2.10). Genes: pyrE (E1293_27395, A0A4R5ATY7)
  orotidine 5'-phosphate + diphosphate = orotate + 5-phospho-alpha-D-ribose 1-diphosphate [RHEA:10380]
Step 2 of 2: orotidine-5'-phosphate decarboxylase (EC 4.1.1.23). Genes: pyrF (E1293_03030, A0A4R5BWU5)
  orotidine 5'-phosphate + H(+) = UMP + CO2 [RHEA:11596]

Not placed at a step:
Member. Genes: pyrD (E1293_03035, A0A4R5BXY6)
  (S)-dihydroorotate + A = orotate + AH2 [RHEA:18073]
